DTTP biosynthesis in Intrasporangium calvum DSM 43043

Class: Pyrimidine metabolism. Proteins placed by automatic annotation (unreviewed entries).

Member: thymidylate synthase (EC 2.1.1.45). Genes: thyA (Intca_2185, E6SDP2)
  dUMP + (6R)-5,10-methylene-5,6,7,8-tetrahydrofolate = 7,8-dihydrofolate + dTMP [RHEA:12104]
